Oxidative phosphorylation - Tsuneonella flava
KEGG pathway tfv00190
Organism: Tsuneonella flava (Prokaryotes > Bacteria > Alphaproteobacteria > Tsuneonella)
Genes are placed on KEGG's reference pathway by orthology. The organism may not use every step.
Class: Metabolism > Energy metabolism

## Reactions
- Succinate + Quinone => Fumarate + Hydroquinone. Quinone + Succinate <=> Hydroquinone + Fumarate (R02164, EC 1.3.5.1). Catalysed by succinate dehydrogenase flavoprotein subunit: IDJ81_12360; succinate dehydrogenase iron-sulfur subunit: IDJ81_11415; succinate dehydrogenase cytochrome b subunit: sdhC (IDJ81_12370); succinate dehydrogenase membrane anchor subunit: sdhD (IDJ81_12365).
- Ubiquinone + NADH + H+ => Ubiquinol + NAD+. Ubiquinone + NADH + H+ + 4 H+ <=> Ubiquinol + NAD+ + 4 H+ (R11945, EC 7.1.1.2). Catalysed by NADH-quinone oxidoreductase subunit A: IDJ81_11355; NADH-quinone oxidoreductase subunit B: IDJ81_11350; NADH-quinone oxidoreductase subunit C: IDJ81_11345; NADH-quinone oxidoreductase subunit D: IDJ81_11335; NADH-quinone oxidoreductase subunit E: nuoE (IDJ81_11325); NADH-quinone oxidoreductase subunit F: nuoF (IDJ81_11315); NADH-quinone oxidoreductase subunit G: IDJ81_11310; NADH-quinone oxidoreductase subunit H: nuoH (IDJ81_11305); NADH-quinone oxidoreductase subunit I: nuoI (IDJ81_11300); NADH-quinone oxidoreductase subunit J: IDJ81_11295; NADH-quinone oxidoreductase subunit K: nuoK (IDJ81_11290); NADH-quinone oxidoreductase subunit L: nuoL (IDJ81_11285); NADH-quinone oxidoreductase subunit M: IDJ81_11280; NADH-quinone oxidoreductase subunit N: nuoN (IDJ81_11275).

## Other genes on the map
- petA (IDJ81_03880): ubiquinol-cytochrome c reductase iron-sulfur subunit [K00411; EC 7.1.1.8]
- IDJ81_03885: cytochrome b/b6 [K00412]
- IDJ81_03890: cytochrome c1 [K00413]
- IDJ81_09420: protoheme IX farnesyltransferase [K02257; EC 2.5.1.141]
- IDJ81_09430: cytochrome c oxidase subunit 3 [K02276; EC 7.1.1.9]
- ctaD (IDJ81_09410): cytochrome c oxidase subunit I [K02274; EC 7.1.1.9]
- coxB (IDJ81_09405): cytochrome c oxidase subunit II [K02275; EC 7.1.1.9]
- IDJ81_09425: cytochrome c oxidase assembly protein [K02258]
- IDJ81_02865: COX15/CtaA family protein [K02259; EC 1.17.99.9]
- ccoN (IDJ81_00250): cytochrome-c oxidase, cbb3-type subunit I [K00404; EC 7.1.1.9]
- ccoO (IDJ81_00245): cytochrome-c oxidase, cbb3-type subunit II [K00405]
- ccoP (IDJ81_00235): cytochrome-c oxidase, cbb3-type subunit III [K00406]
- IDJ81_06945: cytochrome ubiquinol oxidase subunit I [K00425; EC 7.1.1.7]
- cydB (IDJ81_06940): cytochrome d ubiquinol oxidase subunit II [K00426; EC 7.1.1.7]
- cydX (IDJ81_06935): cytochrome bd-I oxidase subunit CydX [K00424; EC 7.1.1.7]
- IDJ81_01380: c-type cytochrome [K08738]
- IDJ81_13895: c-type cytochrome [K08738]
- IDJ81_09775: F0F1 ATP synthase subunit alpha [K02111; EC 7.1.2.2, 7.2.2.1]
- atpD (IDJ81_09765): F0F1 ATP synthase subunit beta [K02112; EC 7.1.2.2, 7.2.2.1]
- IDJ81_09770: F0F1 ATP synthase subunit gamma [K02115]
- IDJ81_09780: F0F1 ATP synthase subunit delta [K02113]
- IDJ81_09760: ATP synthase F1 subunit epsilon [K02114]
- IDJ81_10165: F0F1 ATP synthase subunit A [K02108]
- IDJ81_10175: ATPase [K02109]
- IDJ81_10180: hypothetical protein [K02109]
- IDJ81_10170: F0F1 ATP synthase subunit C [K02110]
- ppa (IDJ81_01495): inorganic diphosphatase [K01507; EC 3.6.1.1]
- IDJ81_05805: RNA degradosome polyphosphate kinase [K00937; EC 2.7.4.1]
- ppk2 (IDJ81_01940): polyphosphate kinase 2 [K22468; EC 2.7.4.34]

## Modules complete in this genome
- Cytochrome bd ubiquinol oxidase (M00153)
- NADH:quinone oxidoreductase, prokaryotes (M00144)
- Succinate dehydrogenase, prokaryotes (M00149)
- Cytochrome bc1 complex respiratory unit (M00151)
- Cytochrome c oxidase, prokaryotes (M00155)
- F-type ATPase, prokaryotes and chloroplasts (M00157)
